Organism: Thermohalobacter berrensis. Proteins placed by automatic annotation (unreviewed entries).

Other members. Genes: BET03_05390 (A0A419SW87)

Pathway: menaquinone biosynthesis (quinol/quinone metabolism) in Thermohalobacter berrensis.
